Bostr.25542s0220 targets
Boechera stricta, PlantRegMap

Method: promoter motif matches that lie in conserved elements or pass the FunTFBS conservation filter

Targets with a functional binding site (FunTFBS) (106):
Bostr.19424s0548, Bostr.2902s0035, Bostr.0597s0161, Bostr.16335s0085, Bostr.26833s0078, Bostr.7128s0349, Bostr.15774s0273, Bostr.20505s0072, Bostr.13671s0487, Bostr.7128s0478, Bostr.26527s0348, Bostr.26527s0349, Bostr.13129s0033, Bostr.27895s0168, Bostr.20129s0218, Bostr.2983s0064, Bostr.19424s0808, Bostr.10273s0297, Bostr.23794s0286, Bostr.28625s0294, Bostr.25542s0070, Bostr.15697s0380, Bostr.26675s0055, Bostr.29827s0001, Bostr.20129s0363,
Bostr.2199s0016, Bostr.7867s0103, Bostr.26959s0323, Bostr.0568s0005, Bostr.25463s0003, Bostr.29514s0038, Bostr.12659s0382, Bostr.15774s0265, Bostr.13158s0090, Bostr.7128s0510, Bostr.0568s0332, Bostr.7128s0159, Bostr.20129s0356, Bostr.29002s0001, Bostr.9345s0047, Bostr.10273s0315, Bostr.20129s0068, Bostr.10273s0196, Bostr.25463s0227, Bostr.26833s0007, Bostr.1460s0121, Bostr.29044s0078, Bostr.23794s0036, Bostr.21132s0010, Bostr.26527s0216,
Bostr.11793s0115, Bostr.6864s0063, Bostr.0556s0587, Bostr.20903s0201, Bostr.30057s0096, Bostr.25993s0078, Bostr.18473s0148, Bostr.30057s0053, Bostr.7867s0082, Bostr.26527s0382, Bostr.26833s0555, Bostr.15774s0103, Bostr.20505s0150, Bostr.3751s0019, Bostr.15774s0040, Bostr.26833s0443, Bostr.20129s0374, Bostr.25993s0305, Bostr.1460s0120, Bostr.13671s0063, Bostr.29246s0015, Bostr.25542s0166, Bostr.7128s0074, Bostr.20129s0226, Bostr.25463s0281,
Bostr.14419s0052, Bostr.26675s0164, Bostr.20129s0375, Bostr.18473s0369, Bostr.26527s0431, Bostr.2902s0065, Bostr.12659s0210, Bostr.15697s0331, Bostr.7867s0121, Bostr.26326s0126, Bostr.7867s0853, Bostr.20129s0357, Bostr.26833s0814, Bostr.2128s0010, Bostr.0556s0534, Bostr.25219s0473, Bostr.19424s0897, Bostr.26527s0089, Bostr.7867s0577, Bostr.0124s0112, Bostr.0556s0720, Bostr.13158s0219, Bostr.0697s0149, Bostr.15774s0274, Bostr.12659s0178,
Bostr.7867s0783, Bostr.13671s0483, Bostr.25993s0295, Bostr.3288s0141, Bostr.3148s0262, Bostr.23794s0567

Targets with a motif in a conserved element (458):
Bostr.0124s0025, Bostr.0124s0085, Bostr.0124s0086, Bostr.0556s0018, Bostr.0556s0022, Bostr.0556s0033, Bostr.0556s0127, Bostr.0556s0131, Bostr.0556s0198, Bostr.0556s0199, Bostr.0556s0222, Bostr.0556s0264, Bostr.0556s0365, Bostr.0556s0373, Bostr.0556s0421, Bostr.0556s0439, Bostr.0556s0476, Bostr.0556s0482, Bostr.0556s0562, Bostr.0556s0762, Bostr.0568s0163, Bostr.0568s0225, Bostr.0568s0229, Bostr.0568s0325, Bostr.0568s0367,
Bostr.0568s0369, Bostr.0568s0379, Bostr.0568s0396, Bostr.0568s0436, Bostr.0568s0476, Bostr.0568s0537, Bostr.0568s0551, Bostr.0568s0565, Bostr.0597s0022, Bostr.0597s0145, Bostr.0597s0183, Bostr.0697s0045, Bostr.0697s0078, Bostr.0697s0115, Bostr.0697s0138, Bostr.10040s0214, Bostr.10040s0217, Bostr.10040s0256, Bostr.10040s0294, Bostr.10064s0011, Bostr.10064s0036, Bostr.10064s0058, Bostr.10089s0017, Bostr.10180s0008, Bostr.10199s0066,
Bostr.10199s0088, Bostr.10199s0132, Bostr.1022s0001, Bostr.10273s0020, Bostr.10273s0032, Bostr.10273s0074, Bostr.10273s0079, Bostr.10273s0085, Bostr.10273s0108, Bostr.10273s0122, Bostr.10273s0181, Bostr.10273s0396, Bostr.10273s0442, Bostr.1040s0019, Bostr.1040s0039, Bostr.10689s0005, Bostr.10689s0092, Bostr.10689s0133, Bostr.11568s0049, Bostr.11793s0007, Bostr.11793s0061, Bostr.12302s0052, Bostr.12587s0001, Bostr.12659s0025, Bostr.12659s0055,
Bostr.12659s0067, Bostr.12659s0103, Bostr.12659s0130, Bostr.12659s0157, Bostr.12659s0261, Bostr.12659s0336, Bostr.12722s0006, Bostr.12863s0005, Bostr.13129s0012, Bostr.13129s0072, Bostr.13129s0088, Bostr.13129s0150, Bostr.13129s0222, Bostr.13129s0238, Bostr.13129s0290, Bostr.13129s0349, Bostr.13129s0460, Bostr.13158s0072, Bostr.13158s0166, Bostr.13158s0179, Bostr.13158s0295, Bostr.13175s0007, Bostr.13175s0008, Bostr.13671s0014, Bostr.13671s0061,
Bostr.13671s0078, Bostr.13671s0109, Bostr.13671s0243, Bostr.13671s0361, Bostr.13671s0396, Bostr.14419s0053, Bostr.14419s0070, Bostr.14452s0005, Bostr.1460s0193, Bostr.1460s0202, Bostr.14881s0011, Bostr.15654s0023, Bostr.15654s0030, Bostr.15654s0048, Bostr.15654s0097, Bostr.15697s0060, Bostr.15697s0173, Bostr.15697s0198, Bostr.15697s0220, Bostr.15697s0245, Bostr.15697s0275, Bostr.15697s0281, Bostr.15697s0362, Bostr.15697s0383, Bostr.15774s0010,
Bostr.15774s0326, Bostr.15860s0005, Bostr.16335s0057, Bostr.17016s0016, Bostr.1774s0024, Bostr.18351s0069, Bostr.18351s0186, Bostr.18351s0249, Bostr.18351s0355, Bostr.18473s0169, Bostr.18473s0192, Bostr.18473s0193, Bostr.18473s0293, Bostr.18473s0340, Bostr.19046s0031, Bostr.19412s0004, Bostr.19416s0003, Bostr.19424s0105, Bostr.19424s0130, Bostr.19424s0218, Bostr.19424s0228, Bostr.19424s0276, Bostr.19424s0300, Bostr.19424s0419, Bostr.19424s0490,
Bostr.19424s0494, Bostr.19424s0525, Bostr.19424s0526, Bostr.19424s0569, Bostr.19424s0632, Bostr.19424s0676, Bostr.19424s0739, Bostr.19424s0740, Bostr.19424s0768, Bostr.19424s0790, Bostr.19424s0807, Bostr.19424s1031, Bostr.19424s1032, Bostr.19424s1125, Bostr.19427s0030, Bostr.19427s0040, Bostr.20055s0006, Bostr.20055s0033, Bostr.20129s0005, Bostr.20129s0046, Bostr.20129s0127, Bostr.20129s0132, Bostr.20129s0234, Bostr.20129s0337, Bostr.20129s0340,
Bostr.20129s0396, Bostr.20129s0447, Bostr.20129s0527, Bostr.2021s0015, Bostr.2021s0043, Bostr.2021s0119, Bostr.2021s0132, Bostr.20505s0028, Bostr.20505s0106, Bostr.20505s0114, Bostr.20903s0022, Bostr.20903s0056, Bostr.20910s0007, Bostr.20910s0015, Bostr.2128s0032, Bostr.22157s0020, Bostr.22157s0146, Bostr.22252s0072, Bostr.22252s0079, Bostr.22252s0088, Bostr.22252s0110, Bostr.22252s0199, Bostr.22252s0272, Bostr.22252s0277, Bostr.22252s0376,
Bostr.22685s0001, Bostr.23794s0011, Bostr.23794s0087, Bostr.23794s0247, Bostr.23794s0250, Bostr.23794s0397, Bostr.23794s0436, Bostr.23794s0463, Bostr.23794s0464, Bostr.23794s0529, Bostr.23794s0574, Bostr.23794s0611, Bostr.23794s0635, Bostr.23794s0722, Bostr.23794s0806, Bostr.23794s0849, Bostr.24340s0004, Bostr.24399s0028, Bostr.24399s0057, Bostr.25219s0144, Bostr.25219s0172, Bostr.25219s0342, Bostr.25219s0409, Bostr.25219s0423, Bostr.25219s0512,
Bostr.25463s0115, Bostr.25463s0136, Bostr.25463s0142, Bostr.25463s0177, Bostr.25463s0377, Bostr.25463s0384, Bostr.25463s0395, Bostr.25494s0005, Bostr.25494s0015, Bostr.25542s0087, Bostr.25542s0099, Bostr.25542s0215, Bostr.2570s0082, Bostr.2570s0116, Bostr.2570s0117, Bostr.2570s0130, Bostr.2570s0192, Bostr.2570s0279, Bostr.25993s0017, Bostr.25993s0059, Bostr.25993s0095, Bostr.25993s0107, Bostr.25993s0146, Bostr.25993s0196, Bostr.25993s0223,
Bostr.25993s0224, Bostr.25993s0233, Bostr.25993s0236, Bostr.25993s0245, Bostr.25993s0321, Bostr.25993s0412, Bostr.25993s0524, Bostr.25993s0538, Bostr.25993s0600, Bostr.26326s0117, Bostr.26527s0030, Bostr.26527s0052, Bostr.26527s0055, Bostr.26527s0069, Bostr.26527s0147, Bostr.26527s0244, Bostr.26527s0291, Bostr.26527s0366, Bostr.26527s0381, Bostr.26675s0129, Bostr.26675s0133, Bostr.26675s0250, Bostr.26675s0302, Bostr.26675s0449, Bostr.26833s0081,
Bostr.26833s0089, Bostr.26833s0095, Bostr.26833s0104, Bostr.26833s0259, Bostr.26833s0319, Bostr.26833s0320, Bostr.26833s0368, Bostr.26833s0380, Bostr.26833s0385, Bostr.26833s0387, Bostr.26833s0394, Bostr.26833s0467, Bostr.26833s0604, Bostr.26833s0625, Bostr.26833s0639, Bostr.26833s0643, Bostr.26833s0677, Bostr.26833s0842, Bostr.26833s0881, Bostr.26833s0889, Bostr.26833s0900, Bostr.26833s0933, Bostr.26833s0934, Bostr.26833s0957, Bostr.26959s0050,
Bostr.26959s0054, Bostr.26959s0061, Bostr.26959s0205, Bostr.26959s0307, Bostr.26959s0416, Bostr.27895s0039, Bostr.27895s0108, Bostr.27895s0119, Bostr.27991s0015, Bostr.27991s0049, Bostr.27991s0064, Bostr.27991s0114, Bostr.28243s0012, Bostr.28243s0026, Bostr.28243s0052, Bostr.28625s0051, Bostr.28625s0103, Bostr.28625s0153, Bostr.28625s0173, Bostr.2902s0019, Bostr.2902s0023, Bostr.2902s0043, Bostr.2902s0050, Bostr.2902s0107, Bostr.2902s0115,
Bostr.2902s0206, Bostr.2902s0236, Bostr.2902s0244, Bostr.2902s0282, Bostr.29044s0116, Bostr.29223s0014, Bostr.29223s0015, Bostr.29246s0012, Bostr.29514s0035, Bostr.29827s0108, Bostr.29827s0110, Bostr.29827s0213, Bostr.29827s0234, Bostr.29827s0247, Bostr.2983s0126, Bostr.2983s0154, Bostr.2983s0190, Bostr.2983s0191, Bostr.30057s0067, Bostr.30057s0070, Bostr.30275s0122, Bostr.30275s0207, Bostr.30275s0245, Bostr.30275s0259, Bostr.30275s0276,
Bostr.30275s0306, Bostr.30275s0347, Bostr.30275s0366, Bostr.30275s0394, Bostr.30275s0442, Bostr.3148s0041, Bostr.3148s0059, Bostr.3148s0148, Bostr.3148s0173, Bostr.3279s0020, Bostr.3288s0006, Bostr.3288s0029, Bostr.3288s0118, Bostr.3288s0129, Bostr.3288s0156, Bostr.3288s0174, Bostr.3288s0193, Bostr.3359s0047, Bostr.3359s0085, Bostr.3359s0088, Bostr.3359s0121, Bostr.3359s0130, Bostr.3359s0136, Bostr.3359s0150, Bostr.3640s0046,
Bostr.3640s0099, Bostr.3640s0120, Bostr.3877s0047, Bostr.5022s0003, Bostr.5022s0027, Bostr.5022s0030, Bostr.5022s0107, Bostr.5022s0108, Bostr.5325s0067, Bostr.5342s0018, Bostr.5763s0087, Bostr.6251s0079, Bostr.6251s0086, Bostr.6251s0108, Bostr.6251s0126, Bostr.6251s0169, Bostr.6758s0019, Bostr.6864s0090, Bostr.6864s0137, Bostr.6864s0157, Bostr.6864s0173, Bostr.7128s0027, Bostr.7128s0047, Bostr.7128s0091, Bostr.7128s0143,
Bostr.7128s0276, Bostr.7128s0357, Bostr.7128s0376, Bostr.7128s0392, Bostr.7128s0660, Bostr.7200s0042, Bostr.7305s0079, Bostr.7305s0083, Bostr.7365s0005, Bostr.7365s0006, Bostr.7365s0032, Bostr.7365s0070, Bostr.7867s0087, Bostr.7867s0099, Bostr.7867s0150, Bostr.7867s0234, Bostr.7867s0495, Bostr.7867s0533, Bostr.7867s0540, Bostr.7867s0664, Bostr.7867s0753, Bostr.7867s0763, Bostr.7867s1110, Bostr.7867s1112, Bostr.7867s1155,
Bostr.7867s1164, Bostr.7867s1185, Bostr.7867s1191, Bostr.7867s1219, Bostr.7867s1234, Bostr.7867s1242, Bostr.7867s1274, Bostr.7867s1329, Bostr.7867s1385, Bostr.7867s1426, Bostr.7867s1453, Bostr.7867s1505, Bostr.7867s1509, Bostr.7867s1545, Bostr.7867s1551, Bostr.7867s1612, Bostr.7867s1619, Bostr.7867s1631, Bostr.7903s0050, Bostr.7903s0054, Bostr.7903s0140, Bostr.7903s0159, Bostr.8111s0001, Bostr.8819s0055, Bostr.8819s0081,
Bostr.8819s0117, Bostr.8819s0144, Bostr.9345s0044, Bostr.9345s0045, Bostr.9345s0046, Bostr.9345s0049, Bostr.9600s0038, Bostr.9638s0089
